Cell cycle organisation > cytokinesis > phragmoplast disassembly > Katanin ATP-dependent microtubule severing complex > catalytic component
Chenopodium quinoa, MapMan bin assignment (PLAZA 5.0)

Identifier: 13.4.4.2.1
Parent bin: Cell cycle organisation > cytokinesis > phragmoplast disassembly > Katanin ATP-dependent microtubule severing complex

Genes assigned to this bin (2):
- LOC110698723 (katanin p60 ATPase-containing subunit A1-like)
- LOC110703311 (katanin p60 ATPase-containing subunit A1-like)
